MapMan bin: Lipid metabolism > lipid degradation > sphingolipid degradation > ceramidase activities > alkaline ceramidase (ACER)
Species: Daucus carota
Database: MapMan bin assignment (PLAZA 5.0)
Identifier: 5.7.5.2.2
Parent bin: Lipid metabolism > lipid degradation > sphingolipid degradation > ceramidase activities

Genes assigned to this bin (1):
- DCAR_026628
